MapMan bin: RNA processing > organelle machinery > RNA modification > tRNA modification
Species: Panicum hallii
Database: MapMan bin assignment (PLAZA 5.0)
Identifier: 16.11.3.1
Parent bin: RNA processing > organelle machinery > RNA modification
Child terms with annotated genes: RNA processing > organelle machinery > RNA modification > tRNA modification > MnmA pathway (1); RNA processing > organelle machinery > RNA modification > tRNA modification > GTPase (TrmE) (1)

RNA processing > organelle machinery > RNA modification > tRNA modification > MnmA pathway (1):
Pahal.9G585500

RNA processing > organelle machinery > RNA modification > tRNA modification > GTPase (TrmE) (1):
- Pahal.6G189600
